L-proline biosynthesis in Companilactobacillus paralimentarius DSM 13238 = JCM 10415

Class: Amino-acid biosynthesis. Proteins placed by automatic annotation (unreviewed entries).

Sub-pathway: L-glutamate 5-semialdehyde from L-glutamate
Step 1 of 2: glutamate 5-kinase (EC 2.7.2.11). Genes: proB (FD33_GL000350, A0A0R1PMK8)
  L-glutamate + ATP = L-glutamyl 5-phosphate + ADP [RHEA:14877]
Step 2 of 2: glutamate-5-semialdehyde dehydrogenase (EC 1.2.1.41). Genes: proA (FD33_GL000352, A0A0R1PJE9)
  L-glutamate 5-semialdehyde + phosphate + NADP(+) = L-glutamyl 5-phosphate + NADPH + H(+) [RHEA:19541]

Sub-pathway: L-proline from L-glutamate 5-semialdehyde
Step 1 of 1: pyrroline-5-carboxylate reductase (EC 1.5.1.2). Genes: proC (FD33_GL002359, A0A0R1PFA0)
  L-proline + NADP(+) = (S)-1-pyrroline-5-carboxylate + NADPH + 2 H(+) [RHEA:14109]
  L-proline + NAD(+) = (S)-1-pyrroline-5-carboxylate + NADH + 2 H(+) [RHEA:14105]
